sphingolipid biosynthesis (plants)

Organism: Solanum lycopersicum
Source: LycoCyc Gramene table (computationally predicted pathway/genome database)
The source copy stores no step order; order and directions below are inferred from shared metabolites.

Identifier: PWY-5129
Synonyms: ceramide biosynthesis (plants)
Pathway class: Sphingolipid Biosynthesis
Evidence in the reference record: computational

Summary (from the reference record of this pathway):
General Background Sphingolipids are ubiquitous components of eukaryotic cells. They are composed of a long-chain base (amino alcohol), an amide linked fatty acyl chain, and a polar head. The predominant long-chain bases in plants are C18 amino alcohols, with sphinganine, 4-hydroxysphinganine, and 4-hydroxy-8-sphingenine being the prevalent long-chain bases. Whilst, the prevalent long-chain bases of many mammalian sphingolipids, sphingosine (4-sphingenine), is found only in trace amounts in plants. The predominant fatty acyl chains in plants are alpha-hydroxy fatty acids, with saturated C22 to C26 hydroxy fatty acyl chains, especially 2-hydroxylignoceric acid, are the most common ones. Ceramide (without a polar head group), glucosylceramide, and derivatives of inositolphosphorylceramide are the predominant plant sphingolipids. Sphingomyelin, which has phosphocholine as the polar head group and is the major phosphosphingolipid in animals, has not been detected in plants. On the other hand, yeast contains exclusively inositolphosphorylceramides. Species- and tissue-specific diversity of the long-chain base and fatty acyl chain exists in plant glucosylceramides. In general, seed glucosylceramides are enriched with dihydroxy long-chain bases and C16 to C20 saturated hydroxy fatty acids. In contrast, leaves are enriched with trihydroxy long-chain bases and very long-chain (C20 to C26) saturated and monoenoic hydroxy fatty acids. Monoenoic hydroxyl fatty acids are predominantly found in glucosylceramides from cold hardy crops and Arabidopsis. It is estimated that sphingolipids account for up to 10% of total lipids in plants. Glucosylceramide is the major sphingolipid. It is a significant lipid component of the plant cell plasma and tonoplast. While our knowledge of sphingolipid functions are mainly learned from studies in mammals and yeast, plant sphingolipids are thought to serve as membrane structural components and signal molecules. About This Pathway Two mechanisms were shown for ceramide formation via condensation of a fatty acyl group with the amino group of a long chain base. One utilizes acyl-CoAs and is catalyzed by sphinganine N-acyltransferase, the other uses free fatty acids by ceramide synthase. The sphinganine N-acyltransferase route is most likely the major route in plants. The relative activity of sphinganine N-acyltransferase using acyl-CoA of varying chain length from 16 to 24 carbons parallel the distribution of fatty acyl chains in glucosylceramides from different plant sources. It suggests that sphinganine N-acyltransferase plays a key role in determining the respective acyl chain composition of naturally occurring plant glucosylceramides. Although hydroxylation of the long chain base can occur with free sphinganine, hydroxylation and desaturation of long chain bases, as well as alpha-hydroxylation of fatty acyl chains, occur primarily after the formation of ceramides.

Reactions in order:
1. sphinganine 1-phosphate + H2O => sphinganine + phosphate (EC 3.1.3; DHS-PHOSPHATASE-RXN)
   enzyme: Sphingosine kinase A, encoded by SGN-U599305
2. sphinganine + dioxygen + 2 ferrocytochrome b5 + 2 H+ => phytosphingosine + H2O + 2 ferricytochrome b5 (EC 1.14.18.5; RXN3O-1380)
   enzyme: sphinganine 4-hydroxylase, encoded by SGN-U565705, SGN-U583532, SGN-U565703
3. H+ + L-serine + palmitoyl-CoA => CO2 + 3-dehydrosphinganine + coenzyme A (EC 2.3.1.50; SERINE-C-PALMITOYLTRANSFERASE-RXN)
   enzyme: serine palmitoyltransferase, encoded by SGN-U584547, SGN-U581625, SGN-U583175, SGN-U590296, SGN-U580187, SGN-U591965
   enzyme: serine C-palmitoyltransferase, encoded by SGN-U577859
4. a dihydroceramide + ATP => a dihydroceramide 1-phosphate + ADP + H+ (EC 2.7.1.138; RXN-7799)
   enzyme: diacylglycerol kinase, encoded by SGN-U603085

Genes (12): SGN-U599305, SGN-U565705, SGN-U583532, SGN-U565703, SGN-U584547, SGN-U581625, SGN-U583175, SGN-U590296, SGN-U577859, SGN-U580187, SGN-U591965, SGN-U603085
